Organism: Conexibacter arvalis. Proteins placed by automatic annotation (unreviewed entries).

Member: pyridoxal 5'-phosphate synthase (glutamine hydrolyzing) (EC 4.3.3.6). Genes: pdxS (BDZ31_002941, A0A840IEV6)
  aldehydo-D-ribose 5-phosphate + D-glyceraldehyde 3-phosphate + L-glutamine = pyridoxal 5'-phosphate + L-glutamate + phosphate + 3 H2O + H(+) [RHEA:31507]
Member: pyridoxal 5'-phosphate synthase (glutamine hydrolyzing) (EC 4.3.3.6); glutaminase (EC 3.5.1.2). Genes: pdxT (BDZ31_002942, A0A840IEC4)
  aldehydo-D-ribose 5-phosphate + D-glyceraldehyde 3-phosphate + L-glutamine = pyridoxal 5'-phosphate + L-glutamate + phosphate + 3 H2O + H(+) [RHEA:31507]
  L-glutamine + H2O = L-glutamate + NH4(+) [RHEA:15889]

Pathway: pyridoxal 5'-phosphate biosynthesis (cofactor biosynthesis) in Conexibacter arvalis.
